Organism: Vaccinium macrocarpon
Source: MapMan bin assignment (PLAZA 5.0)

Synthase (9):
vmacro00997, vmacro09427, vmacro12303, vmacro12807, vmacro18666, vmacro19252, vmacro21149, vmacro21756, vmacro22285

Regulatory beta-1,3 glucanase (5):
vmacro10685, vmacro12607, vmacro15792, vmacro18533, vmacro22449

Regulatory beta-1,3 glucanase (2):
vmacro11492, vmacro13838

MapMan bin: Cell wall organisation > callose
Identifier: 21.7
Parent bin: Cell wall organisation
Child terms with annotated genes: Cell wall organisation > callose > callose synthase (9); Cell wall organisation > callose > regulatory beta-1,3 glucanase (pdBG) (5); Cell wall organisation > callose > regulatory beta-1,3 glucanase (BG_ppap) (2)
